Organism: Carpinus fangiana
Source: MapMan bin assignment (PLAZA 5.0)

Genes assigned to this bin (1):
- Cfa013538

MapMan bin: Protein translocation > chloroplast > thylakoid membrane Sec1 translocation system > component SecY1
Identifier: 23.1.5.2
Parent bin: Protein translocation > chloroplast > thylakoid membrane Sec1 translocation system
